alpha-Linolenic acid metabolism - Laribacter hongkongensis
KEGG pathway lhk00592
Organism: Laribacter hongkongensis (Prokaryotes > Bacteria > Betaproteobacteria > Laribacter)
The steps and any description are KEGG's general ones. This genome's genes are matched to them by orthology.
Only part of this genome's gene assignments is listed here.
Class: Metabolism > Lipid metabolism

[Reactions]
* 3-Oxo-OPC8-CoA => OPC6-CoA. OPC6-CoA + Acetyl-CoA <=> CoA + 3-Oxo-OPC8-CoA (R07891, EC 2.3.1.16). Catalysed by acetyl-CoA acyltransferase: fadA (LHK_01610).
* 3-Oxo-OPC6-CoA => OPC4-CoA. OPC4-CoA + Acetyl-CoA <=> CoA + 3-Oxo-OPC6-CoA (R07895, EC 2.3.1.16). Catalysed by acetyl-CoA acyltransferase: fadA.
* 3-Oxo-OPC4-CoA => (+)-7-Isojasmonic acid CoA. (+)-7-Isojasmonic acid CoA + Acetyl-CoA <=> CoA + 3-Oxo-OPC4-CoA (R07899, EC 2.3.1.16). Catalysed by acetyl-CoA acyltransferase: fadA.
* Phosphatidylcholine => (9Z,12Z,15Z)-Octadecatrienoic acid. Phosphatidylcholine + H2O <=> 1-Acyl-sn-glycero-3-phosphocholine + (9Z,12Z,15Z)-Octadecatrienoic acid (R07859, EC 3.1.1.4). Catalysed by phospholipase A1/A2: LHK_00790.
* Phosphatidylcholine => (9Z,12Z,15Z)-Octadecatrienoic acid. Phosphatidylcholine + H2O <=> 2-Acyl-sn-glycero-3-phosphocholine + (9Z,12Z,15Z)-Octadecatrienoic acid (R07860, EC 3.1.1.32). Catalysed by phospholipase A1/A2: LHK_00790.
